L-leucine degradation in Plasmopara halstedii

Class: Amino-acid degradation. Proteins placed by automatic annotation (unreviewed entries).

Sub-pathway: (S)-3-hydroxy-3-methylglutaryl-CoA from 3-isovaleryl-CoA
Step 2 of 3: methylcrotonoyl-CoA carboxylase (EC 6.4.1.4). Genes: A0A0P1APM1
  3-methylbut-2-enoyl-CoA + hydrogencarbonate + ATP = 3-methyl-(2E)-glutaconyl-CoA + ADP + phosphate + H(+) [RHEA:13589]
